Pathway: Inositol phosphate metabolism - Ruminiclostridium papyrosolvens
KEGG pathway rpay00562
Organism: Ruminiclostridium papyrosolvens (Prokaryotes > Bacteria > Clostridia > Ruminiclostridium)
Projected from a reference pathway through KEGG orthologs, so not all of it need apply to this organism.
Class: Metabolism > Carbohydrate metabolism

## Reactions
- 1D-myo-Inositol 3-phosphate => myo-Inositol. 1D-myo-Inositol 3-phosphate + H2O <=> myo-Inositol + Orthophosphate (R01187, EC 3.1.3.25). Catalysed by myo-inositol-1(or 4)-monophosphatase: P0092_04360.
- Inositol 1-phosphate => myo-Inositol. Inositol 1-phosphate + H2O <=> myo-Inositol + Orthophosphate (R01185, EC 3.1.3.25). Catalysed by myo-inositol-1(or 4)-monophosphatase: P0092_04360.
- Glycerone phosphate => D-Glyceraldehyde 3-phosphate. D-Glyceraldehyde 3-phosphate <=> Glycerone phosphate (R01015, EC 5.3.1.1). Catalysed by triosephosphate isomerase (TIM): tpiA (P0092_15340).
- myo-Inositol 4-phosphate => myo-Inositol. myo-Inositol 4-phosphate + H2O <=> myo-Inositol + Orthophosphate (R01186, EC 3.1.3.25). Catalysed by myo-inositol-1(or 4)-monophosphatase: P0092_04360.
